Chorismate biosynthesis in Desulfopila aestuarii DSM 18488

Class: Metabolic intermediate biosynthesis. Proteins placed by automatic annotation (unreviewed entries).

Sub-pathway: chorismate from D-erythrose 4-phosphate and phosphoenolpyruvate
Step 2 of 7: 3-dehydroquinate synthase (EC 4.2.3.4). Genes: aroB (SAMN02745220_01171, A0A1M7Y1J6)
  7-phospho-2-dehydro-3-deoxy-D-arabino-heptonate = 3-dehydroquinate + phosphate [RHEA:21968]
Step 3 of 7: 3-dehydroquinate dehydratase (EC 4.2.1.10). Genes: aroD (SAMN02745220_03021, A0A1M7YAQ8)
  3-dehydroquinate = 3-dehydroshikimate + H2O [RHEA:21096]
Step 4 of 7: shikimate dehydrogenase (NADP(+)) (EC 1.1.1.25). Genes: aroE (SAMN02745220_03020, A0A1M7YAT7)
  shikimate + NADP(+) = 3-dehydroshikimate + NADPH + H(+) [RHEA:17737]
Step 5 of 7: shikimate kinase (EC 2.7.1.71). Genes: aroK (SAMN02745220_01339, A0A1M7Y331), aroK (SAMN02745220_03299, A0A1M7YC86), aroK (SAMN02745220_03562, A0A1M7YDC4)
  shikimate + ATP = 3-phosphoshikimate + ADP + H(+) [RHEA:13121]
Step 6 of 7: 3-phosphoshikimate 1-carboxyvinyltransferase (EC 2.5.1.19). Genes: aroA (SAMN02745220_03019, A0A1M7YAN4)
  3-phosphoshikimate + phosphoenolpyruvate = 5-O-(1-carboxyvinyl)-3-phosphoshikimate + phosphate [RHEA:21256]
Step 7 of 7: chorismate synthase (EC 4.2.3.5). Genes: aroC (SAMN02745220_01338, A0A1M7Y2I8), aroC (SAMN02745220_01833, A0A1M7Y4S3)
  5-O-(1-carboxyvinyl)-3-phosphoshikimate = chorismate + phosphate [RHEA:21020]
